Organism: Serinicoccus chungangensis. Proteins placed by automatic annotation (unreviewed entries).

Other members. Genes: efp (AVL62_03185, A0A0W8I6P9)

Pathway: polypeptide chain elongation (protein biosynthesis) in Serinicoccus chungangensis.
